MapMan bin: External stimuli response > temperature
Species: Triticum dicoccoides
Database: MapMan bin assignment (PLAZA 5.0)
Identifier: 26.4
Parent bin: External stimuli response
Child terms with annotated genes: External stimuli response > temperature > sensing and signalling (6); External stimuli response > temperature > heat response (10); External stimuli response > temperature > cold response (30)

External stimuli response > temperature > sensing and signalling (6):
LOC119269134, LOC119277123, LOC119285499, TRIDC4BG031850, TRIDC5AG057520, TRIDC5BG061650

External stimuli response > temperature > heat response (10):
LOC119349029, LOC119304350, TRIDC2AG052800, TRIDC4AG048720, TRIDC6AG020100, TRIDC1AG050270, LOC119276826, LOC119268870, TRIDC6BG026060, LOC119364865

External stimuli response > temperature > cold response (30):
LOC119289177 LOC119299138 LOC119299333 LOC119307401 LOC119315770 LOC119323288 LOC119324571 LOC119330699 LOC119331586 LOC119336143 LOC119340171 LOC119353598 LOC119356493 LOC119365689 TRIDC1AG039170 TRIDC1AG039200 TRIDC1BG044550 TRIDC1BG044560 TRIDC2AG018070 TRIDC2AG063050 TRIDC2BG021800 TRIDC2BG047420 TRIDC2BG066900 TRIDC3AG062540 TRIDC3BG066960
TRIDC3BG066970 TRIDC3BG070190 TRIDC4BG008060 TRIDC6AG008520 TRIDC6BG012830
